A KEGG organism pathway
Organism: Myotis yumanensis (Yuma myotis) (Eukaryotes > Animals > Mammals > Chiroptera)
Derived from the reference map by orthology, which does not show that the pathway is active here.

## Interactions and regulation (reference wiring, genes placed by orthology)
Prostaglandin I2 activates ADRB1 group (ADRB1, ADRB2, DRD1, DRD5, ADORA2A, HTR4, HTR6, PTGER2, ADCYAP1R1, CRHR1, CRHR2, LHCGR, TSHR, MC2R, GLP1R, FSHR, GIPR, NPR1).
ADRB1 group activates GNAS/139013592 [GNAS].
GNAS/139013592 [GNAS] activates ADCY1 group (ADCY1, ADCY2, ADCY3, ADCY4, ADCY5, ADCY6, ADCY7, ADCY8, ADCY9).
ADCY1 group activates 3',5'-Cyclic AMP.
3',5'-Cyclic AMP activates HCN2/HCN4, CNGA1 group (CNGA1, CNGA3, CNGA4, CNGB1, CNGB3), RAPGEF3/RAPGEF4, PRKACB/PRKACA and POPDC1/POPDC2/POPDC3.
RAPGEF3/RAPGEF4 activates RRAS/RRAS2, MAPK10/MAPK9/MAPK8 and RAP1A/RAP1B/139005586 [RAP1B].
RRAS/RRAS2 activates PLD2/PLD1 and PLCE1.
PLCE1 activates Diacylglycerol and D-myo-Inositol 1,4,5-trisphosphate.
PLD2/PLD1 activates Phosphatidate.
RAP1A/RAP1B/139005586 [RAP1B] activates PLCE1, TIAM1, VAV3/VAV1/VAV2, ARAP3, AFDN, PIK3CD group (PIK3CD, PIK3CA, PIK3CB, PIK3R3, PIK3R1, PIK3R2), BRAF and RAF1.
VAV3/VAV1/VAV2 activates RAC1/RAC2/RAC3.
RAC1/RAC2/RAC3 activates PAK1.
TIAM1 activates RAC1/RAC2/RAC3.
ARAP3 inhibits RHOA/139017424 [RHOA].
BRAF activates MAP2K1/MAP2K2 by phosphorylation.
MAP2K1/MAP2K2 activates MAPK1/MAPK3 by phosphorylation.
MAPK1/MAPK3 activates CREB1 group (CREB1, CREB3L4, CREB3L3, CREB3L2, CREB3L1, CREB3, 139016446 [CREB5]) by phosphorylation.
CREB1 group induces expression of BDNF, FOS and JUN.
RAF1 activates MAP2K1/MAP2K2 by phosphorylation.
PIK3CD group indirectly activates AKT2/AKT3/AKT1.
PRKACB/PRKACA activates SOX9 and 138997816 [ORAI1].
PRKACB/PRKACA inhibits BAD, RHOA/139017424 [RHOA], NFATC1, GLI3 and RAF1 by phosphorylation.
PRKACB/PRKACA activates PPP1R1B, the complex of EP300/CREBBP + CREB1 group, the complex of NFKB1/RELA + NFKBIA, PPARA, PLN, RYR2, GRIN1 group (GRIN1, GRIN2A, GRIN2B, GRIN2C, GRIN2D, GRIN3A, GRIN3B), GRIA1/GRIA2/GRIA4, CFTR, FXYD1, SLC9A1, ATP2B4 group (ATP2B4, ATP2B1, ATP2B2, 138998788 [ATP2B]), CACNA1C/CACNA1D/CACNA1S, PDE3A group (PDE3A, PDE3B, PDE4B, PDE4D, PDE4A, PDE4C, PDE10A), LIPE and TNNI3 by phosphorylation.
PPP1R1B inhibits PPP1CC group (PPP1CC, PPP1CA, PPP1CB, 138998827 [PPP1C]).
PPP1CC group inhibits CREB1 group.
GLI3 induces expression of GLI1, PTCH1 and HHIP.
NFATC1 induces expression of F2R.
PPARA induces expression of ACOX1/ACOX3.
SOX9 induces expression of AMH.
RHOA/139017424 [RHOA] activates ROCK1/ROCK2.
ROCK1/ROCK2 inhibits PPP1R12A by phosphorylation.
PPP1R12A inhibits MYL9/138993978 [MYL9] by dephosphorylation.
FXYD1 binds ATP1A1 group (ATP1A1, ATP1A4, ATP1A3, ATP1B2, ATP1B1, ATP1B3, FXYD2, 138996038 [ATP1A]).
POPDC1/POPDC2/POPDC3 binds KCNK2.
Oleoylethanolamide activates ADRB1 group.
L-Adrenaline activates ADRB1 group and ADRB2 group (ADRB2, HTR1F, HTR1D, HTR1A, HTR1B, HTR1E, CHRM1, CHRM2, DRD2, GABBR1, GABBR2, ADORA1, EDNRA, NPY1R, SSTR1, SSTR2, SSTR5, HCAR1, HCAR2, FFAR2, SUCNR1, PTGER3, OXTR, GHSR).
ADRB2 group activates GNAI2/GNAI3/GNAI1.
GNAI2/GNAI3/GNAI1 inhibits ADCY1 group.
GCG activates ADRB1 group.
GPHA2/GPHB5 activates ADRB1 group.
L-Noradrenaline activates ADRB1 group and ADRB2 group.
CGA/TSHB activates ADRB1 group.
GIP activates ADRB1 group.
NPPA activates ADRB1 group.
CGA/FSHB activates ADRB1 group.
ADCYAP1 activates ADRB1 group.
POMC activates ADRB1 group.
CGA/LHB activates ADRB1 group.
Serotonin activates ADRB1 group and ADRB2 group.
Dopamine activates ADRB1 group and ADRB2 group.
3-Hydroxyoctanoate activates ADRB2 group.
4-Aminobutanoate activates ADRB2 group.
EDN1/EDN3 activates ADRB2 group.
(S)-Lactate activates ADRB2 group.
SST activates ADRB2 group.
Adenosine activates ADRB1 group and ADRB2 group.
Acetylcholine activates ADRB2 group.
(R)-3-Hydroxybutanoate activates ADRB2 group.
Succinate activates ADRB2 group.
Prostaglandin E2 activates ADRB1 group and ADRB2 group.
NPY activates ADRB2 group.
GHRL activates ADRB2 group.
OXT activates ADRB2 group.
Calcium cation activates CALM3 group (CALM3, CALML6, CALML5, CALM1, CALM2, 139001798 [CALM], 139006314 [CALM], 139009651 [CALM], 139016088 [CALM], 139016822 [CALM]).
CALM3 group activates ADCY1 group.
CAMK2A group (CAMK2A, CAMK2D, CAMK2B, CAMK2G, CAMK4) inhibits ADCY1 group.
CAMK2A group inhibits PDE3A group by phosphorylation.
NFKB1/RELA induces expression of AMH.

## Genes
ACOX1 (138994635): acyl-CoA oxidase [K00232; EC 1.3.3.6]
ACOX3 (138998018): acyl-CoA oxidase [K00232; EC 1.3.3.6]
PIK3CD (139002846): (RefSeq) phosphatidylinositol 4,5-bisphosphate 3-kinase catalytic subunit delta isoform isoform X1 [K00922; EC 2.7.1.153]
PIK3CA (139004081): (RefSeq) phosphatidylinositol 4,5-bisphosphate 3-kinase catalytic subunit alpha isoform [K00922; EC 2.7.1.153]
PIK3CB (139022390): (RefSeq) phosphatidylinositol 4,5-bisphosphate 3-kinase catalytic subunit beta isoform isoform X1 [K00922; EC 2.7.1.153]
PLD2 (138994228): (RefSeq) phospholipase D2 isoform X1 [K01115; EC 3.1.4.4]
PLD1 (139004097): (RefSeq) phospholipase D1 isoform X1 [K01115; EC 3.1.4.4]
FXYD2 (139017549): sodium/potassium-transporting ATPase subunit gamma (FXYD domain-containing ion transport regulator 2) [K01538]
ATP1A1 (138995867): sodium/potassium-transporting ATPase subunit alpha [K01539; EC 7.2.2.13]
138996038: sodium/potassium-transporting ATPase subunit alpha [K01539; EC 7.2.2.13]
ATP1A4 (138996348): sodium/potassium-transporting ATPase subunit alpha [K01539; EC 7.2.2.13]
ATP1A3 (138996712): sodium/potassium-transporting ATPase subunit alpha [K01539; EC 7.2.2.13]
ATP1B2 (138994118): sodium/potassium-transporting ATPase subunit beta [K01540]
ATP1B1 (138996013): sodium/potassium-transporting ATPase subunit beta [K01540]
ATP1B3 (139022403): sodium/potassium-transporting ATPase subunit beta [K01540]
BAD (139018700): Bcl-2-antagonist of cell death [K02158]
CALM3 (138999455): (RefSeq) calmodulin-3 [K02183]
CALML6 (139001589): (RefSeq) calmodulin-like protein 6 [K02183]
139001798: calmodulin-1-like [K02183]
CALML5 (139006303): (RefSeq) calmodulin-like protein 5 [K02183]
139006314: calmodulin-like protein 3 [K02183]
139009651: calmodulin-1 [K02183]
CALM1 (139010478): (RefSeq) calmodulin-1 [K02183]
139016088: calmodulin-1-like [K02183]
139016822: calmodulin-1-like [K02183]
CALM2 (139019879): (RefSeq) calmodulin-2 [K02183]
NFKB1 (138992969): nuclear factor NF-kappa-B p105 subunit [K02580]
PIK3R3 (139003233): (RefSeq) phosphatidylinositol 3-kinase regulatory subunit gamma [K02649]
PIK3R1 (139008634): (RefSeq) phosphatidylinositol 3-kinase regulatory subunit alpha isoform X1 [K02649]
PIK3R2 (139011132): (RefSeq) phosphatidylinositol 3-kinase regulatory subunit beta [K02649]
F2R (139008688): coagulation factor II (thrombin) receptor [K03914]
CHRM1 (139018664): muscarinic acetylcholine receptor M1 [K04129]
CHRM2 (139016227): muscarinic acetylcholine receptor M2 [K04130]
ADRB1 (139021717): adrenergic receptor beta-1 [K04141]
ADRB2 (139010340): adrenergic receptor beta-2 [K04142]
DRD1 (139011576): dopamine receptor D1 [K04144]
DRD2 (139018303): dopamine receptor D2 [K04145]
HTR1F (139002086): 5-hydroxytryptamine receptor 1 [K04153]
HTR1D (139002978): 5-hydroxytryptamine receptor 1 [K04153]
HTR1A (139008065): 5-hydroxytryptamine receptor 1 [K04153]
HTR1B (139012375): 5-hydroxytryptamine receptor 1 [K04153]
HTR1E (139013126): 5-hydroxytryptamine receptor 1 [K04153]
HTR4 (139010344): 5-hydroxytryptamine receptor 4 [K04160]
HTR6 (139002943): 5-hydroxytryptamine receptor 6 [K04162]
EDNRA (139010607): endothelin receptor type A [K04197]
MC2R (139014624): melanocortin 2 receptor [K04200]
NPY1R (139010650): neuropeptide Y receptor type 1 [K04204]
SSTR1 (139004349): somatostatin receptor 1 [K04217]
SSTR2 (138993735): somatostatin receptor 2 [K04218]
SSTR5 (139008307): somatostatin receptor 5 [K04221]
OXTR (138992677): oxytocin receptor [K04229]
FSHR (139019634): follicle stimulating hormone receptor [K04247]
LHCGR (139019414): lutropin-choriogonadotropic hormone receptor [K04248]
TSHR (139002053): thyrotropin receptor [K04249]
PTGER2 (139013571): prostaglandin E receptor 2 [K04259]
PTGER3 (139003468): prostaglandin E receptor 3 [K04260]
ADORA1 (138999242): adenosine receptor A1 [K04265]
ADORA2A (138997602): adenosine receptor A2a [K04266]
GHSR (139002676): growth hormone secretagogue receptor [K04284]
FFAR2 (138996785): free fatty acid receptor 2 [K04328]
PRKACB (139003501): protein kinase A [K04345; EC 2.7.11.11]
PRKACA (139011016): protein kinase A [K04345; EC 2.7.11.11]
RAPGEF4 (139015229): (RefSeq) rap guanine nucleotide exchange factor 4 isoform X1 [K04351]
RAP1A (138995790): Ras-related protein Rap-1A [K04353]
BDNF (139017995): brain-derived neurotrophic factor [K04355]
BRAF (139016258): B-Raf proto-oncogene serine/threonine-protein kinase [K04365; EC 2.7.11.1]
RAF1 (139022440): RAF proto-oncogene serine/threonine-protein kinase [K04366; EC 2.7.11.1]
MAP2K1 (139013923): mitogen-activated protein kinase kinase 1 [K04368; EC 2.7.12.2]
MAP2K2 (139010841): mitogen-activated protein kinase kinase 2 [K04369; EC 2.7.12.2]
MAPK1 (138997965): mitogen-activated protein kinase 1/3 [K04371; EC 2.7.11.24]
MAPK3 (139009286): mitogen-activated protein kinase 1/3 [K04371; EC 2.7.11.24]
FOS (139011136): (RefSeq) LOW QUALITY PROTEIN: protein c-Fos [K04379]
RAC1 (139010182): (RefSeq) ras-related C3 botulinum toxin substrate 1 isoform X1 [K04392]
PAK1 (139017363): (RefSeq) serine\/threonine-protein kinase PAK 1 [K04409; EC 2.7.11.1]
MAPK10 (138993863): mitogen-activated protein kinase 8/9/10 (c-Jun N-terminal kinase) [K04440; EC 2.7.11.24]
MAPK9 (139011301): mitogen-activated protein kinase 8/9/10 (c-Jun N-terminal kinase) [K04440; EC 2.7.11.24]
MAPK8 (139022111): mitogen-activated protein kinase 8/9/10 (c-Jun N-terminal kinase) [K04440; EC 2.7.11.24]
NFATC1 (139013961): nuclear factor of activated T-cells, cytoplasmic 1 [K04446]
JUN (139003413): transcription factor AP-1 [K04448]
AKT2 (138997067): RAC serine/threonine-protein kinase [K04456; EC 2.7.11.1]
AKT3 (138999269): RAC serine/threonine-protein kinase [K04456; EC 2.7.11.1]
AKT1 (139008629): RAC serine/threonine-protein kinase [K04456; EC 2.7.11.1]
EP300 (139007595): E1A/CREB-binding protein [K04498; EC 2.3.1.48]
CREBBP (139009106): E1A/CREB-binding protein [K04498; EC 2.3.1.48]
RHOA (138992454): (RefSeq) transforming protein RhoA [K04513]
139017424: transforming protein RhoA-like isoform X1 [K04513]
ROCK1 (139013980): Rho-associated protein kinase 1 [K04514; EC 2.7.11.39]
CAMK2A (139010323): calcium/calmodulin-dependent protein kinase (CaM kinase) II [K04515; EC 2.7.11.17]
CAMK2D (139011314): calcium/calmodulin-dependent protein kinase (CaM kinase) II [K04515; EC 2.7.11.17]
CAMK2B (139016612): calcium/calmodulin-dependent protein kinase (CaM kinase) II [K04515; EC 2.7.11.17]
CAMK2G (139022031): calcium/calmodulin-dependent protein kinase (CaM kinase) II [K04515; EC 2.7.11.17]
CRHR1 (138993640): corticotropin releasing hormone receptor 1 [K04578]
CRHR2 (139016998): corticotropin releasing hormone receptor 2 [K04579]
GIPR (138999829): gastric inhibitory polypeptide receptor [K04580]
GLP1R (139013242): glucagon-like peptide 1 receptor [K04581]
ADCYAP1R1 (139016467): pituitary adenylate cyclase-activating polypeptide type I receptor [K04587]
GABBR1 (139012763): gamma-aminobutyric acid type B receptor [K04615]
GABBR2 (139020977): gamma-aminobutyric acid type B receptor [K04615]
GNAI2 (138992480): guanine nucleotide-binding protein G(i) subunit alpha [K04630]
GNAI3 (138996044): guanine nucleotide-binding protein G(i) subunit alpha [K04630]
GNAI1 (139016472): guanine nucleotide-binding protein G(i) subunit alpha [K04630]
GNAS (139013590): guanine nucleotide-binding protein G(s) subunit alpha [K04632]
139013592: guanine nucleotide-binding protein G(s) subunit alpha [K04632]
AMH (139009760): anti-mullerian hormone [K04665]
NFKBIA (139018949): (RefSeq) NF-kappa-B inhibitor alpha [K04734]
RELA (139018756): transcription factor p65 [K04735]
CACNA1C (139006798): voltage-dependent calcium channel L type alpha-1C [K04850]
CACNA1D (138992215): voltage-dependent calcium channel L type alpha-1D [K04851]
CACNA1S (138999339): voltage-dependent calcium channel L type alpha-1S [K04857]
KCNK2 (138995917): potassium channel subfamily K member 2 [K04913]
CNGA1 (139007272): cyclic nucleotide gated channel alpha 1 [K04948]
CNGA3 (139019551): cyclic nucleotide gated channel alpha 3 [K04950]
CNGA4 (139018072): cyclic nucleotide gated channel alpha 4 [K04951]
CNGB1 (138996679): cyclic nucleotide gated channel beta 1 [K04952]
CNGB3 (138993464): cyclic nucleotide gated channel beta 3 [K04953]
HCN2 (139010725): hyperpolarization activated cyclic nucleotide-gated potassium channel 2 [K04955]
HCN4 (139005286): hyperpolarization activated cyclic nucleotide-gated potassium channel 4 [K04957]
RYR2 (138999228): ryanodine receptor 2 [K04962]
CFTR (139016151): cystic fibrosis transmembrane conductance regulator [K05031; EC 5.6.1.6]
GRIA1 (139010296): glutamate receptor 1 [K05197]
GRIA2 (139010663): glutamate receptor 2 [K05198]
GRIA4 (139017501): glutamate receptor 4 [K05200]
GRIN1 (139020598): glutamate receptor ionotropic, NMDA 1 [K05208]
GRIN2A (139009062): glutamate receptor ionotropic, NMDA 2A [K05209]
GRIN2B (139007316): glutamate receptor ionotropic, NMDA 2B [K05210]
GRIN2C (138994566): glutamate receptor ionotropic, NMDA 2C [K05211]
GRIN2D (138999735): glutamate receptor ionotropic, NMDA 2D [K05212]
GRIN3A (139020936): glutamate receptor ionotropic, NMDA 3A [K05213]
GRIN3B (139009755): glutamate receptor ionotropic, NMDA 3B [K05214]
EDN3 (139014400): endothelin-3 [K05227]
POMC (139019371): proopiomelanocortin [K05228]
NPY (139016988): neuropeptide Y [K05232]
SST (139002222): somatostatin [K05237]
OXT (139014496): oxytocin-neurophysin 1 [K05243]
FSHB (139017991): follitropin subunit beta [K05250]
TSHB (138995644): thyrotropin subunit beta [K05251]
GHRL (139022454): ghrelin [K05254]
GIP (138994402): gastric inhibitory polypeptide [K05258]
GCG (139015667): pro-glucagon isoform X1 [K05259]
ADCYAP1 (139013989): pituitary adenylate cyclase-activating polypeptide [K05262]
ABCC4 (139006359): ATP-binding cassette, subfamily C (CFTR/MRP), member 4 [K05673]
AFDN (139012028): afadin [K05702]
VAV3 (138996065): guanine nucleotide exchange factor VAV [K05730]
VAV1 (139010907): guanine nucleotide exchange factor VAV [K05730]
VAV2 (139020642): guanine nucleotide exchange factor VAV [K05730]
TIAM1 (139004339): T-lymphoma invasion and metastasis-inducing protein 1 [K05731]
SLC9A1 (139003055): solute carrier family 9 (sodium/hydrogen exchanger), member 1 [K05742]
DRD5 (139007627): dopamine receptor D5 [K05840]
ATP2B4 (138995905): P-type Ca2+ transporter type 2B [K05850; EC 7.2.2.10]
138998788: P-type Ca2+ transporter type 2B [K05850; EC 7.2.2.10]
ATP2B1 (139006862): P-type Ca2+ transporter type 2B [K05850; EC 7.2.2.10]
ATP2B2 (139022451): P-type Ca2+ transporter type 2B [K05850; EC 7.2.2.10]
PLN (139012125): phospholamban [K05852]
ATP2A3 (138994953): P-type Ca2+ transporter type 2A [K05853; EC 7.2.2.10]
ATP2A2 (138998004): P-type Ca2+ transporter type 2A [K05853; EC 7.2.2.10]
ATP2A1 (139009262): P-type Ca2+ transporter type 2A [K05853; EC 7.2.2.10]
PLCE1 (139021875): (RefSeq) 1-phosphatidylinositol 4,5-bisphosphate phosphodiesterase epsilon-1 isoform X1 [K05860; EC 3.1.4.11]
CAMK4 (139008801): calcium/calmodulin-dependent protein kinase IV [K05869; EC 2.7.11.17]
CREB1 (139014962): cyclic AMP-responsive element-binding protein 1 [K05870]
PTCH1 (138998889): patched 1 [K06225]
GLI3 (139016539): zinc finger protein GLI3 [K06230]
HHIP (139010597): hedgehog interacting protein [K06231]
PPP1CC (138997569): serine/threonine-protein phosphatase PP1 catalytic subunit [K06269; EC 3.1.3.16]
138998827: serine/threonine-protein phosphatase PP1 catalytic subunit [K06269; EC 3.1.3.16]
PPP1CA (139018810): serine/threonine-protein phosphatase PP1 catalytic subunit [K06269; EC 3.1.3.16]
PPP1CB (139019788): serine/threonine-protein phosphatase PP1 catalytic subunit [K06269; EC 3.1.3.16]
PPP1R12A (139006877): protein phosphatase 1 regulatory subunit 12A [K06270]
LIPE (138997193): hormone-sensitive lipase [K07188; EC 3.1.1.79]
PPARA (139007661): peroxisome proliferator-activated receptor alpha [K07294]
RRAS (138999862): Ras-related protein R-Ras [K07829]
RRAS2 (139019063): Ras-related protein R-Ras2 [K07830]
139005586: Ras-related protein Rap-1B [K07836]
RAP1B (139006931): Ras-related protein Rap-1B [K07836]
RAC2 (139007530): Ras-related C3 botulinum toxin substrate 2 [K07860]
RAC3 (138993894): Ras-related C3 botulinum toxin substrate 3 [K07861]
RAPGEF3 (139007195): Rap guanine nucleotide exchange factor 3 [K08014]
ADCY1 (139016597): adenylate cyclase 1 [K08041; EC 4.6.1.1]
ADCY2 (139008573): adenylate cyclase 2 [K08042; EC 4.6.1.1]
ADCY3 (139019732): adenylate cyclase 3 [K08043; EC 4.6.1.1]
ADCY4 (139018554): adenylate cyclase 4 [K08044; EC 4.6.1.1]
ADCY5 (139003913): adenylate cyclase 5 [K08045; EC 4.6.1.1]
ADCY6 (139007180): adenylate cyclase 6 [K08046; EC 4.6.1.1]
ADCY7 (138997007): adenylate cyclase 7 [K08047; EC 4.6.1.1]
ADCY8 (138993237): adenylate cyclase 8 [K08048; EC 4.6.1.1]
ADCY9 (139009105): adenylate cyclase 9 [K08049; EC 4.6.1.1]
HCAR1 (138997813): hydroxycarboxylic acid receptor 1 [K08401]
HCAR2 (138997836): hydroxycarboxylic acid receptor 2/3 [K08402]
LHB (138999915): lutropin subunit beta [K08521]
CGA (139013124): glycoprotein hormones alpha chain [K08522]
139016446: cyclic AMP-responsive element-binding protein 5 [K09047]
CREB3L4 (138995702): cyclic AMP-responsive element-binding protein 3 [K09048]
CREB3L3 (139010842): cyclic AMP-responsive element-binding protein 3 [K09048]
CREB3L2 (139016231): cyclic AMP-responsive element-binding protein 3 [K09048]
CREB3L1 (139018904): cyclic AMP-responsive element-binding protein 3 [K09048]
CREB3 (139021062): cyclic AMP-responsive element-binding protein 3 [K09048]
SUCNR1 (139002297): succinate receptor 1 [K10042]
TNNI3 (138999916): troponin I, cardiac muscle [K12044]
NPR1 (138995463): atrial natriuretic peptide receptor 1 [K12323; EC 4.6.1.2]
NPPA (139001618): natriuretic peptide A [K12334]
ARAP3 (139010379): (RefSeq) arf-GAP with Rho-GAP domain, ANK repeat and PH domain-containing protein 3 isoform X1 [K12490]
138993978: myosin regulatory light chain 9 [K12755]
MYL9 (139013865): myosin regulatory light chain 9 [K12755]
PDE4B (139003444): cAMP-specific phosphodiesterase 4 [K13293; EC 3.1.4.53]
PDE4D (139008603): cAMP-specific phosphodiesterase 4 [K13293; EC 3.1.4.53]
PDE4A (139010937): cAMP-specific phosphodiesterase 4 [K13293; EC 3.1.4.53]
PDE4C (139011135): cAMP-specific phosphodiesterase 4 [K13293; EC 3.1.4.53]
PDE3B (139019058): cGMP-inhibited 3',5'-cyclic phosphodiesterase B [K13296; EC 3.1.4.17]
FXYD1 (138997255): (RefSeq) phospholemman isoform X1 [K13360]
PPP1R1B (138994357): protein phosphatase 1 regulatory subunit 1B [K15494]
138997816: calcium release-activated calcium channel protein 1 [K16056]
EDN1 (139001937): endothelin-1 [K16366]
GLI1 (139006984): zinc finger protein GLI1 [K16797]
ROCK2 (139019695): Rho-associated protein kinase 2 [K17388; EC 2.7.11.39]
SOX9 (138994194): transcription factor SOX9 (SOX group E) [K18435]
PDE10A (139012032): cAMP and cAMP-inhibited cGMP 3',5'-cyclic phosphodiesterase 10 [K18438; EC 3.1.4.17, 3.1.4.35]
PDE3A (139007292): cGMP-inhibited 3',5'-cyclic phosphodiesterase A [K19021; EC 3.1.4.17]
POPDC1 (139012299): blood vessel epicardial substance [K21108]
GPHA2 (139017672): glycoprotein hormone alpha-2 [K25483]
GPHB5 (139002450): glycoprotein hormone beta-5 [K25484]
POPDC2 (139003870): popeye domain-containing protein 2 [K26206]
POPDC3 (139012300): popeye domain-containing protein 3 [K26207]

Name of this pathway: cAMP signaling pathway - Myotis yumanensis (Yuma myotis)
KEGG pathway myum04024
Class: Environmental Information Processing > Signal transduction
